Molybdopterin biosynthesis in Fukomys damarensis

Class: Cofactor biosynthesis. Proteins placed by automatic annotation (unreviewed entries).

Member: molybdopterin molybdotransferase (EC 2.10.1.1); molybdopterin adenylyltransferase (EC 2.7.7.75). Genes: H920_14314 (A0A091CWS6)
  adenylyl-molybdopterin + molybdate = Mo-molybdopterin + AMP + H(+) [RHEA:35047]
  molybdopterin + ATP + H(+) = adenylyl-molybdopterin + diphosphate [RHEA:31331]
Member: molybdopterin-synthase adenylyltransferase (EC 2.7.7.80); molybdopterin synthase sulfurtransferase (EC 2.8.1.11). Genes: MOCS3 (H920_02725, A0A091DZH8)
  [molybdopterin-synthase sulfur-carrier protein]-C-terminal Gly-Gly + ATP + H(+) = [molybdopterin-synthase sulfur-carrier protein]-C-terminal Gly-Gly-AMP + diphosphate [RHEA:43616]
  [molybdopterin-synthase sulfur-carrier protein]-C-terminal Gly-Gly-AMP + S-sulfanyl-L-cysteinyl-[cysteine desulfurase] + AH2 = [molybdopterin-synthase sulfur-carrier protein]-C-terminal-Gly-aminoethanethioate + L-cysteinyl-[cysteine desulfurase] + A + AMP + 2 H(+) [RHEA:48612]
Member: cyclic pyranopterin monophosphate synthase (EC 4.6.1.17); GTP 3',8-cyclase (EC 4.1.99.22). Genes: H920_11627 (A0A091DW23)
  (8S)-3',8-cyclo-7,8-dihydroguanosine 5'-triphosphate = cyclic pyranopterin phosphate + diphosphate [RHEA:49580]
  GTP + AH2 + S-adenosyl-L-methionine = (8S)-3',8-cyclo-7,8-dihydroguanosine 5'-triphosphate + 5'-deoxyadenosine + L-methionine + A + H(+) [RHEA:49576]
